Pathway: Galactose metabolism - Sanguibacter biliveldensis
KEGG pathway sbil00052
Organism: Sanguibacter biliveldensis (Prokaryotes > Bacteria > Actinomycetota > Sanguibacter)
Derived from the reference map by orthology, which does not show that the pathway is active here.
Only part of this genome's gene assignments is listed here.
Class: Metabolism > Carbohydrate metabolism

Galactose degradation, Leloir pathway, galactose => alpha-D-glucose-1P (module M00632, complete in this genome)
1) D-Galactose <=> alpha-D-Galactose (R10619, EC 5.1.3.3). Catalysed by aldose 1-epimerase: SANBI_002697.
2) alpha-D-Galactose => alpha-D-Galactose 1-phosphate. ATP + alpha-D-Galactose <=> ADP + alpha-D-Galactose 1-phosphate (R01092, EC 2.7.1.6). Catalysed by galactokinase: galK (SANBI_003232).
3) alpha-D-Galactose 1-phosphate + UDP-glucose <=> UDP-alpha-D-galactose + D-Glucose 1-phosphate. UDP-glucose + alpha-D-Galactose 1-phosphate <=> D-Glucose 1-phosphate + UDP-alpha-D-galactose (R00955, EC 2.7.7.12). Catalysed by UDPglucose--hexose-1-phosphate uridylyltransferase: galT (SANBI_003233).
4) UDP-alpha-D-galactose <=> UDP-glucose. UDP-glucose <=> UDP-alpha-D-galactose (R00291, EC 5.1.3.2). Catalysed by UDP-glucose 4-epimerase: SANBI_000870, galE (SANBI_003315).

Further reactions
  UDP-alpha-D-galactose <=> UDP-alpha-D-galactofuranose (R00505, EC 5.4.99.9). Catalysed by UDP-galactopyranose mutase: glf (SANBI_000669).
  D-Tagatose 6-phosphate <=> D-Tagatose 1,6-bisphosphate. D-Tagatose 6-phosphate + ATP <=> D-Tagatose 1,6-bisphosphate + ADP (R03236, EC 2.7.1.11). Catalysed by ATP-dependent phosphofructokinase / diphosphate-dependent phosphofructokinase: SANBI_001983.
  D-Galactose <=> D-Tagatose (R13545, EC 5.3.1.4). Catalysed by L-arabinose isomerase: araA (SANBI_000687).
  Lactose => alpha-D-Glucose + D-Galactose. Lactose + H2O <=> alpha-D-Glucose + D-Galactose (R01678, EC 3.2.1.23). Catalysed by beta-galactosidase: SANBI_001385.
  alpha-D-Glucose <=> alpha-D-Glucose 6-phosphate. ATP + alpha-D-Glucose <=> ADP + alpha-D-Glucose 6-phosphate (R01786, EC 2.7.1.2). Catalysed by glucokinase: SANBI_000064, SANBI_000194, SANBI_001504.
  Galactan => D-Galactose. Galactan + H2O <=> D-Galactose + Galactan (R01105, EC 3.2.1.23). Catalysed by beta-galactosidase: SANBI_001385; beta-galactosidase: SANBI_000385, SANBI_000650, SANBI_000660, SANBI_000999, SANBI_001285, SANBI_003248, SANBI_003358.
  alpha-D-Galactosyl-(1->3)-1D-myo-inositol <=> D-Galactose + myo-Inositol. alpha-D-Galactosyl-(1->3)-1D-myo-inositol + H2O <=> myo-Inositol + D-Galactose (R01194, EC 3.2.1.22). Catalysed by alpha-galactosidase: SANBI_000184; alpha-galactosidase: SANBI_000190, SANBI_003101, SANBI_003234.
  Raffinose => Sucrose. Raffinose + H2O <=> D-Galactose + Sucrose (R01103, EC 3.2.1.22). Catalysed by alpha-galactosidase: SANBI_000184; alpha-galactosidase: SANBI_000190, SANBI_003101, SANBI_003234.
  Sucrose => D-Glucose + D-Fructose. Sucrose + H2O <=> D-Fructose + D-Glucose (R00801, EC 3.2.1.10, 3.2.1.20, 3.2.1.26). Catalysed by oligo-1,6-glucosidase: SANBI_003097; alpha-glucosidase: SANBI_001349, SANBI_001354; beta-fructofuranosidase: SANBI_001197.
  Raffinose => Melibiose. Raffinose + H2O <=> Melibiose + D-Fructose (R02410, EC 3.2.1.26). Catalysed by beta-fructofuranosidase: SANBI_001197.
  Melibiose => D-Galactose + D-Glucose. Melibiose + H2O <=> D-Galactose + D-Glucose (R01101, EC 3.2.1.22). Catalysed by alpha-galactosidase: SANBI_000184; alpha-galactosidase: SANBI_000190, SANBI_003101, SANBI_003234.
  Stachyose => D-Galactose + Raffinose. Stachyose + H2O <=> Raffinose + D-Galactose (R03634, EC 3.2.1.22). Catalysed by alpha-galactosidase: SANBI_000184; alpha-galactosidase: SANBI_000190, SANBI_003101, SANBI_003234.
  Stachyose => D-Gal alpha 1->6D-Gal alpha 1->6D-Glucose. Stachyose + H2O <=> D-Gal alpha 1->6D-Gal alpha 1->6D-Glucose + D-Fructose (R03635, EC 3.2.1.26). Catalysed by beta-fructofuranosidase: SANBI_001197.
  D-Gal alpha 1->6D-Gal alpha 1->6D-Glucose => Melibiose + D-Galactose. D-Gal alpha 1->6D-Gal alpha 1->6D-Glucose + H2O <=> D-Galactose + Melibiose (R05549, EC 3.2.1.22). Catalysed by alpha-galactosidase: SANBI_000184; alpha-galactosidase: SANBI_000190, SANBI_003101, SANBI_003234.
  D-Glucose 1-phosphate <=> UDP-glucose. UTP + D-Glucose 1-phosphate <=> Diphosphate + UDP-glucose (R00289, EC 2.7.7.9). Catalysed by UTP--glucose-1-phosphate uridylyltransferase: SANBI_001944.
  D-Glucose 1-phosphate <=> alpha-D-Glucose 6-phosphate (R00959, EC 5.4.2.2). Catalysed by phosphoglucomutase: pgm (SANBI_000158).
  3-beta-D-Galactosyl-sn-glycerol <=> Glycerol + D-Galactose. 3-beta-D-Galactosyl-sn-glycerol + H2O <=> D-Galactose + Glycerol (R01104, EC 3.2.1.22). Catalysed by alpha-galactosidase: SANBI_000184; alpha-galactosidase: SANBI_000190, SANBI_003101, SANBI_003234.
  Epimelibiose <=> D-Mannose + D-Galactose. Epimelibiose + H2O <=> D-Mannose + D-Galactose (R01329, EC 3.2.1.22). Catalysed by alpha-galactosidase: SANBI_000184; alpha-galactosidase: SANBI_000190, SANBI_003101, SANBI_003234.
  Melibiitol <=> D-Sorbitol + D-Galactose. Melibiitol + H2O <=> D-Sorbitol + D-Galactose (R02926, EC 3.2.1.22). Catalysed by alpha-galactosidase: SANBI_000184; alpha-galactosidase: SANBI_000190, SANBI_003101, SANBI_003234.

Modules complete in this genome
  Galactose degradation, Leloir pathway, galactose => alpha-D-glucose-1P (M00632)
  UDP-Gal biosynthesis, Gal => UDP-Gal (M00554)
  UDP-Galf biosynthesis, UDP-Glc => UDP-Galf (M01004)
